Tetrahydrofolate interconversion in Pseudoroseicyclus tamaricis

Class: One-carbon metabolism. Proteins placed by automatic annotation (unreviewed entries).

Member: glycine hydroxymethyltransferase (EC 2.1.2.1); D-alanine 2-hydroxymethyltransferase (EC 2.1.2.7). Genes: glyA (GZA08_16010, A0A6B2JX34)
  (6R)-5,10-methylene-5,6,7,8-tetrahydrofolate + glycine + H2O = (6S)-5,6,7,8-tetrahydrofolate + L-serine [RHEA:15481]
  (6R)-5,10-methylene-5,6,7,8-tetrahydrofolate + D-alanine + H2O = 2-methylserine + (6S)-5,6,7,8-tetrahydrofolate [RHEA:10064]
Member: methylenetetrahydrofolate reductase (NADH) (EC 1.5.1.54); methylenetetrahydrofolate reductase [NAD(P)H] (EC 1.5.1.20). Genes: metF (GZA08_14090, A0A6B2JU79)
  (6S)-5-methyl-5,6,7,8-tetrahydrofolate + NAD(+) = (6R)-5,10-methylene-5,6,7,8-tetrahydrofolate + NADH + H(+) [RHEA:19821]
Member: methylenetetrahydrofolate dehydrogenase (NADP(+)) (EC 1.5.1.5); methenyltetrahydrofolate cyclohydrolase (EC 3.5.4.9). Genes: folD (GZA08_14680, A0A6B2JL12)
  (6R)-5,10-methylene-5,6,7,8-tetrahydrofolate + NADP(+) = (6R)-5,10-methenyltetrahydrofolate + NADPH [RHEA:22812]
  (6R)-5,10-methenyltetrahydrofolate + H2O = (6R)-10-formyltetrahydrofolate + H(+) [RHEA:23700]
